Organism: Vaccinium macrocarpon
Source: MapMan bin assignment (PLAZA 5.0)

Genes assigned to this bin (1):
- vmacro07089

MapMan bin: Protein translocation > endoplasmic reticulum > GET post-translational insertion system > GET4-GET5 scaffold subcomplex > GET3-recruitment component GET4
Identifier: 23.3.2.3.1
Parent bin: Protein translocation > endoplasmic reticulum > GET post-translational insertion system > GET4-GET5 scaffold subcomplex
